A KEGG organism pathway
Organism: Microbacterium sediminis (Prokaryotes > Bacteria > Actinomycetota > Microbacterium)
Genes are placed on KEGG's reference pathway by orthology. The organism may not use every step.

Reaction sequence 1:
(1) alpha-D-Glucose => alpha-D-Glucose 6-phosphate. ATP + alpha-D-Glucose <=> ADP + alpha-D-Glucose 6-phosphate (R01786, EC 2.7.1.2). Catalysed by glucokinase: E3O41_01345, E3O41_13040; glucokinase: E3O41_02840. Alternatively: Polyphosphate + alpha-D-Glucose <=> Polyphosphate + alpha-D-Glucose 6-phosphate (R02189, EC 2.7.1.63). Catalysed by polyphosphate glucokinase: E3O41_06815.
(2) alpha-D-Glucose 6-phosphate <=> D-Fructose 6-phosphate (R13199, EC 5.3.1.9). Catalysed by glucose-6-phosphate isomerase: E3O41_06085; glucose-6-phosphate isomerase, archaeal: E3O41_04310.
(3) D-Fructose 6-phosphate => D-Fructose 1,6-bisphosphate. ATP + D-Fructose 6-phosphate <=> ADP + D-Fructose 1,6-bisphosphate (R00756, EC 2.7.1.11). Catalysed by ATP-dependent phosphofructokinase / diphosphate-dependent phosphofructokinase: E3O41_04350.
(4) D-Fructose 1,6-bisphosphate <=> Glycerone phosphate + D-Glyceraldehyde 3-phosphate (R01068, EC 4.1.2.13). Catalysed by fructose-bisphosphate aldolase, class II: fbaA (E3O41_05315).
(5) Glycerone phosphate <=> D-Glyceraldehyde 3-phosphate. D-Glyceraldehyde 3-phosphate <=> Glycerone phosphate (R01015, EC 5.3.1.1). Catalysed by triosephosphate isomerase (TIM): E3O41_06055.
(6) D-Glyceraldehyde 3-phosphate <=> 3-Phospho-D-glyceroyl phosphate. D-Glyceraldehyde 3-phosphate + Orthophosphate + NAD+ <=> 3-Phospho-D-glyceroyl phosphate + NADH + H+ (R01061, EC 1.2.1.12). Catalysed by glyceraldehyde 3-phosphate dehydrogenase (phosphorylating): E3O41_02315, gap (E3O41_06045).
(7) 3-Phospho-D-glyceroyl phosphate <=> 3-Phospho-D-glycerate. ATP + 3-Phospho-D-glycerate <=> ADP + 3-Phospho-D-glyceroyl phosphate (R01512, EC 2.7.2.3). Catalysed by phosphoglycerate kinase: E3O41_06050.
(8) 3-Phospho-D-glycerate <=> 2-Phospho-D-glycerate. 2-Phospho-D-glycerate <=> 3-Phospho-D-glycerate (R01518, EC 5.4.2.11). Catalysed by 2,3-bisphosphoglycerate-dependent phosphoglycerate mutase: E3O41_10265.
(9) 2-Phospho-D-glycerate <=> Phosphoenolpyruvate. 2-Phospho-D-glycerate <=> Phosphoenolpyruvate + H2O (R00658, EC 4.2.1.11). Catalysed by enolase 1/2/3: E3O41_04810.
(10) Phosphoenolpyruvate => Pyruvate. ATP + Pyruvate <=> ADP + Phosphoenolpyruvate (R00200, EC 2.7.1.40). Catalysed by pyruvate kinase: pyk (E3O41_06625).

Reaction sequence 2:
(1) Oxaloacetate => Phosphoenolpyruvate. GTP + Oxaloacetate <=> GDP + Phosphoenolpyruvate + CO2 (R00431, EC 4.1.1.32). Catalysed by phosphoenolpyruvate carboxykinase (GTP): E3O41_03595. Alternatively: ITP + Oxaloacetate <=> IDP + Phosphoenolpyruvate + CO2 (R00726, EC 4.1.1.32). Catalysed by phosphoenolpyruvate carboxykinase (GTP): E3O41_03595.
(2) Phosphoenolpyruvate <=> 2-Phospho-D-glycerate. Reaction R00658 (E3O41_04810), as in step 9 of reaction sequence 1.
(3) 2-Phospho-D-glycerate <=> 3-Phospho-D-glycerate. Reaction R01518 (E3O41_10265), as in step 8 of reaction sequence 1.
(4) 3-Phospho-D-glycerate <=> 3-Phospho-D-glyceroyl phosphate. Reaction R01512 (E3O41_06050), as in step 7 of reaction sequence 1.
(5) 3-Phospho-D-glyceroyl phosphate <=> D-Glyceraldehyde 3-phosphate. Reaction R01061 (E3O41_02315, gap), as in step 6 of reaction sequence 1.
(6) D-Glyceraldehyde 3-phosphate <=> Glycerone phosphate. Reaction R01015 (E3O41_06055), as in step 5 of reaction sequence 1.
(7) Glycerone phosphate + D-Glyceraldehyde 3-phosphate <=> D-Fructose 1,6-bisphosphate. Reaction R01068 (fbaA), as in step 4 of reaction sequence 1.
(8) D-Fructose 1,6-bisphosphate => D-Fructose 6-phosphate. D-Fructose 1,6-bisphosphate + H2O <=> D-Fructose 6-phosphate + Orthophosphate (R00762, EC 3.1.3.11). Catalysed by fructose-1,6-bisphosphatase II: glpX (E3O41_05320).

Reaction sequence 3:
(1) Pyruvate + Thiamin diphosphate => 2-(alpha-Hydroxyethyl)thiamine diphosphate. Pyruvate + Thiamin diphosphate <=> 2-(alpha-Hydroxyethyl)thiamine diphosphate + CO2 (R00014, EC 1.2.4.1). Catalysed by pyruvate dehydrogenase E1 component: aceE (E3O41_06940).
(2) 2-(alpha-Hydroxyethyl)thiamine diphosphate + Enzyme N6-(lipoyl)lysine <=> [Dihydrolipoyllysine-residue acetyltransferase] S-acetyldihydrolipoyllysine + Thiamin diphosphate (R03270, EC 1.2.4.1). Catalysed by pyruvate dehydrogenase E1 component: aceE.
(3) [Dihydrolipoyllysine-residue acetyltransferase] S-acetyldihydrolipoyllysine <=> Acetyl-CoA + Enzyme N6-(dihydrolipoyl)lysine. Acetyl-CoA + Enzyme N6-(dihydrolipoyl)lysine <=> CoA + [Dihydrolipoyllysine-residue acetyltransferase] S-acetyldihydrolipoyllysine (R02569, EC 2.3.1.12). Catalysed by pyruvate dehydrogenase E2 component (dihydrolipoyllysine-residue acetyltransferase): sucB (E3O41_08485).
  Alternative to steps 1-3: Pyruvate => Acetyl-CoA. Pyruvate + CoA + NAD+ <=> Acetyl-CoA + CO2 + NADH + H+ (R00209, EC 1.2.1.104). Catalysed by pyruvate dehydrogenase E1 component: aceE; dihydrolipoyl dehydrogenase: lpdA (E3O41_05125), lpdA (E3O41_08480); pyruvate dehydrogenase E2 component (dihydrolipoyllysine-residue acetyltransferase): sucB.
(4) Enzyme N6-(dihydrolipoyl)lysine <=> Enzyme N6-(lipoyl)lysine. Enzyme N6-(dihydrolipoyl)lysine + NAD+ <=> Enzyme N6-(lipoyl)lysine + NADH + H+ (R07618, EC 1.8.1.4). Catalysed by dihydrolipoyl dehydrogenase: lpdA.

Further reactions:
  alpha-D-Glucose <=> beta-D-Glucose (R01602, EC 5.1.3.3). Catalysed by aldose 1-epimerase: E3O41_01560.
  beta-D-Glucose => beta-D-Glucose 6-phosphate. ATP + beta-D-Glucose <=> ADP + beta-D-Glucose 6-phosphate (R01600, EC 2.7.1.2). Catalysed by glucokinase: E3O41_01345, E3O41_13040; glucokinase: E3O41_02840.
  beta-D-Glucose => beta-D-Glucose 6-phosphate. Polyphosphate + beta-D-Glucose <=> Polyphosphate + beta-D-Glucose 6-phosphate (R02187, EC 2.7.1.63). Catalysed by polyphosphate glucokinase: E3O41_06815.
  alpha-D-Glucose 6-phosphate <=> beta-D-Glucose 6-phosphate (R02739, EC 5.3.1.9). Catalysed by glucose-6-phosphate isomerase: E3O41_06085; glucose-6-phosphate isomerase, archaeal: E3O41_04310.
  alpha-D-Glucose 6-phosphate <=> beta-D-Fructose 6-phosphate (R02740, EC 5.3.1.9). Catalysed by glucose-6-phosphate isomerase: E3O41_06085; glucose-6-phosphate isomerase, archaeal: E3O41_04310.
  D-Fructose 6-phosphate <=> D-Fructose 1,6-bisphosphate. Diphosphate + D-Fructose 6-phosphate <=> Orthophosphate + D-Fructose 1,6-bisphosphate (R00764, EC 2.7.1.90). Catalysed by ATP-dependent phosphofructokinase / diphosphate-dependent phosphofructokinase: E3O41_04350.
  Acetate => Acetyl-CoA. ATP + Acetate + CoA <=> AMP + Diphosphate + Acetyl-CoA (R00235, EC 6.2.1.1). Catalysed by acetyl-CoA synthetase: E3O41_01025, acs (E3O41_09990).
  (S)-Lactate <=> Pyruvate. (S)-Lactate + NAD+ <=> Pyruvate + NADH + H+ (R00703, EC 1.1.1.27). Catalysed by L-lactate dehydrogenase: E3O41_12440.
  Ethanol <=> Acetaldehyde. Ethanol + NAD+ <=> Acetaldehyde + NADH + H+ (R00754, EC 1.1.1.1). Catalysed by alcohol dehydrogenase, propanol-preferring: E3O41_02550.
  D-Glucose 1-phosphate <=> alpha-D-Glucose 6-phosphate (R00959, EC 5.4.2.2). Catalysed by phosphoglucomutase: E3O41_12230.

This pathway is Glycolysis / Gluconeogenesis - Microbacterium sediminis.
KEGG pathway msed00010
Class: Metabolism > Carbohydrate metabolism

Glycolysis is the process of converting glucose into pyruvate and generating small amounts of ATP (energy) and NADH (reducing power). It is a central pathway that produces important precursor metabolites: six-carbon compounds of glucose-6P and fructose-6P and three-carbon compounds of glycerone-P, glyceraldehyde-3P, glycerate-3P, phosphoenolpyruvate, and pyruvate. Acetyl-CoA, another important precursor metabolite, is produced by oxidative decarboxylation of pyruvate. When the enzyme genes of this pathway are examined in completely sequenced genomes, the reaction steps of three-carbon compounds from glycerone-P to pyruvate form a conserved core module, which is found in almost all organisms and which sometimes contains operon structures in bacterial genomes. Gluconeogenesis is a synthesis pathway of glucose from noncarbohydrate precursors. It is essentially a reversal of glycolysis with minor variations of alternative paths.

Modules complete in this genome:
  Glycolysis, core module involving three-carbon compounds (M00002)
  Gluconeogenesis, oxaloacetate => fructose-6P (M00003)
  Glycolysis (Embden-Meyerhof pathway), glucose => pyruvate (M00001)
  Pyruvate oxidation, pyruvate => acetyl-CoA (M00307)
